Peptidoglycan recycling in Agromyces cerinus subsp. cerinus

Class: Cell wall biogenesis. Proteins placed by automatic annotation (unreviewed entries).

Member: anhydro-N-acetylmuramic acid kinase (EC 2.7.1.170). Genes: anmK (SAMN05443544_3744, A0A1N6I6N0)
  1,6-anhydro-N-acetyl-beta-muramate + ATP + H2O = N-acetyl-D-muramate 6-phosphate + ADP + H(+) [RHEA:24952]
